Organism: Paracoccus homiensis. Proteins placed by automatic annotation (unreviewed entries).

Sub-pathway: isopentenyl diphosphate from 1-deoxy-D-xylulose 5-phosphate
Step 1 of 6: 1-deoxy-D-xylulose-5-phosphate reductoisomerase (EC 1.1.1.267). Genes: dxr (SAMN04489858_106140, A0A1I0F9G2)
  2-C-methyl-D-erythritol 4-phosphate + NADP(+) = 1-deoxy-D-xylulose 5-phosphate + NADPH + H(+) [RHEA:13717]
Step 3 of 6: 4-(cytidine 5'-diphospho)-2-C-methyl-D-erythritol kinase (EC 2.7.1.148). Genes: ispE (SAMN04489858_105190, A0A1I0EJE6)
  4-CDP-2-C-methyl-D-erythritol + ATP = 4-CDP-2-C-methyl-D-erythritol 2-phosphate + ADP + H(+) [RHEA:18437]
Step 4 of 6: 2-C-methyl-D-erythritol 2,4-cyclodiphosphate synthase (EC 4.6.1.12); 2-C-methyl-D-erythritol 4-phosphate cytidylyltransferase (EC 2.7.7.60). Genes: ispDF (SAMN04489858_103325, A0A1I0CI52)
  4-CDP-2-C-methyl-D-erythritol 2-phosphate = 2-C-methyl-D-erythritol 2,4-cyclic diphosphate + CMP [RHEA:23864]
  2-C-methyl-D-erythritol 4-phosphate + CTP + H(+) = 4-CDP-2-C-methyl-D-erythritol + diphosphate [RHEA:13429]
Step 5 of 6: (E)-4-hydroxy-3-methylbut-2-enyl-diphosphate synthase (flavodoxin) (EC 1.17.7.3). Genes: ispG (SAMN04489858_10676, A0A1I0F481)
  (2E)-4-hydroxy-3-methylbut-2-enyl diphosphate + oxidized [flavodoxin] + H2O + 2 H(+) = 2-C-methyl-D-erythritol 2,4-cyclic diphosphate + reduced [flavodoxin] [RHEA:43604]
Step 6 of 6: 4-hydroxy-3-methylbut-2-enyl diphosphate reductase (EC 1.17.7.4). Genes: ispH (SAMN04489858_101150, A0A1H9YF04)
  isopentenyl diphosphate + 2 oxidized [2Fe-2S]-[ferredoxin] + H2O = (2E)-4-hydroxy-3-methylbut-2-enyl diphosphate + 2 reduced [2Fe-2S]-[ferredoxin] + 2 H(+) [RHEA:24488]
  dimethylallyl diphosphate + 2 oxidized [2Fe-2S]-[ferredoxin] + H2O = (2E)-4-hydroxy-3-methylbut-2-enyl diphosphate + 2 reduced [2Fe-2S]-[ferredoxin] + 2 H(+) [RHEA:24825]

Pathway: isopentenyl diphosphate biosynthesis via DXP pathway (isoprenoid biosynthesis) in Paracoccus homiensis.
